# Carnitine O-palmitoyltransferase 1 (Carnitine O-palmitoyltransferase 1, muscle isoform, CPT1B, UniProt Q08DY3)

Organism: Bos taurus
EC: 2.3.1.21
Copies in the complex: 6

## Reactions catalysed
Palmityl-CoA + L-Carnitine <=> L-Palmitoylcarnitine + Coenzyme A
Stearoyl-CoA + L-Carnitine <=> Stearoylcarnitine + Coenzyme A